Purine nucleoside salvage in Kribbella soli

Class: Purine metabolism. Proteins placed by automatic annotation (unreviewed entries).

Member: purine-nucleoside phosphorylase (EC 2.4.2.1). Genes: E0H45_20405 (A0A4R0HDA5)
  a purine D-ribonucleoside + phosphate = a purine nucleobase + alpha-D-ribose 1-phosphate [RHEA:19805]
